Organism: Actinophytocola algeriensis. Proteins placed by automatic annotation (unreviewed entries).

Sub-pathway: iminoaspartate from L-aspartate (oxidase route)
Step 1 of 1: L-aspartate oxidase (EC 1.4.3.16). Genes: FHR82_006545 (A0A7W7VH98)
  L-aspartate + O2 = iminosuccinate + H2O2 [RHEA:25876]

Sub-pathway: nicotinate D-ribonucleotide from nicotinate
Step 1 of 1: nicotinate phosphoribosyltransferase (EC 6.3.4.21). Genes: FHR82_000467 (A0A7W7VBR6)
  5-phospho-alpha-D-ribose 1-diphosphate + nicotinate + ATP + H2O = nicotinate beta-D-ribonucleotide + ADP + phosphate + diphosphate [RHEA:36163]

Sub-pathway: nicotinate D-ribonucleotide from quinolinate
Step 1 of 1: nicotinate-nucleotide diphosphorylase (carboxylating) (EC 2.4.2.19). Genes: FHR82_006544 (A0A7W7QBV4)
  nicotinate beta-D-ribonucleotide + CO2 + diphosphate = quinolinate + 5-phospho-alpha-D-ribose 1-diphosphate + 2 H(+) [RHEA:12733]

Sub-pathway: deamido-NAD(+) from nicotinate D-ribonucleotide
Step 1 of 1: nicotinate-nucleotide adenylyltransferase (EC 2.7.7.18). Genes: nadD (FHR82_000845, A0A7W7VC42)
  nicotinate beta-D-ribonucleotide + ATP + H(+) = deamido-NAD(+) + diphosphate [RHEA:22860]

Sub-pathway: NAD(+) from deamido-NAD(+) (L-Gln route)
Step 1 of 1: NAD(+) synthase (glutamine-hydrolyzing) (EC 6.3.5.1). Genes: nadE (FHR82_007734, A0A7W7VIN9)
  deamido-NAD(+) + L-glutamine + ATP + H2O = L-glutamate + AMP + diphosphate + NAD(+) + H(+) [RHEA:24384]

Not placed at a step:
Other members. Genes: FHR82_006546 (A0A7W7VHD5)

Pathway: NAD(+) biosynthesis (cofactor biosynthesis) in Actinophytocola algeriensis.
